# DNA replication - Pseudomonas viciae
KEGG pathway pvk03030
Organism: Pseudomonas viciae (Prokaryotes > Bacteria > other Gammaproteobacteria > Pseudomonas)
The steps and any description are KEGG's general ones. This genome's genes are matched to them by orthology.
Class: Genetic Information Processing > Replication and repair

A complex network of interacting proteins and enzymes is required for DNA replication. Generally, DNA replication follows a multistep enzymatic pathway. At the DNA replication fork, a DNA helicase (DnaB or MCM complex) precedes the DNA synthetic machinery and unwinds the duplex parental DNA in cooperation with the SSB or RPA. On the leading strand, replication occurs continuously in a 5 to 3 direction, whereas on the lagging strand, DNA replication occurs discontinuously by synthesis and joining of short Okazaki fragments. In prokaryotes, the leading strand replication apparatus consists of a DNA polymerase (pol III core), a sliding clamp (beta), and a clamp loader (gamma delta complex). The DNA primase (DnaG) is needed to form RNA primers. Normally, during replication of the lagging-strand DNA template, an RNA primer is removed either by an RNase H or by the 5 to 3 exonuclease activity of DNA pol I, and the DNA ligase joins the Okazaki fragments. In eukaryotes, three DNA polymerases (alpha, delta, and epsilon) have been identified. DNA primase forms a permanent complex with DNA polymerase alpha. PCNA and RFC function as a clamp and a clamp loader. FEN 1 and RNase H1 remove the RNA from the Okazaki fragments and DNA ligase I joins the DNA.

Genes:
  EPZ47_12605: DNA polymerase III subunit epsilon [K02342; EC 2.7.7.7]
  EPZ47_25880: 3'-5' exonuclease [K02342; EC 2.7.7.7]
  EPZ47_27365: 3'-5' exonuclease [K02342; EC 2.7.7.7]
  EPZ47_05835: DNA polymerase III subunit alpha [K02337; EC 2.7.7.7]
  EPZ47_09300: DNA polymerase III subunit gamma/tau [K02343; EC 2.7.7.7]
  EPZ47_20470: DNA polymerase III subunit delta' [K02341; EC 2.7.7.7]
  EPZ47_26050: DNA polymerase III subunit delta [K02340; EC 2.7.7.7]
  EPZ47_24170: DNA polymerase III subunit chi [K02339; EC 2.7.7.7]
  EPZ47_00010: DNA polymerase III subunit beta [K02338; EC 2.7.7.7]
  dnaB (EPZ47_02785): replicative DNA helicase [K02314; EC 5.6.2.3]
  EPZ47_27165: DNA primase [K02316; EC 2.7.7.101]
  EPZ47_22055: single-stranded DNA-binding protein [K03111]
  ssb (EPZ47_26620): single-stranded DNA-binding protein [K03111]
  EPZ47_12600: ribonuclease HI [K03469; EC 3.1.26.4]
  EPZ47_05830: ribonuclease HII [K03470; EC 3.1.26.4]
  polA (EPZ47_00175): DNA polymerase I [K02335; EC 2.7.7.7]
  ligA (EPZ47_09265): NAD-dependent DNA ligase LigA [K01972; EC 6.5.1.2]
  ligB (EPZ47_27795): NAD-dependent DNA ligase LigB [K01972; EC 6.5.1.2]
